Organism: Quercus lobata
Source: MapMan bin assignment (PLAZA 5.0)

Genes assigned to this bin (2):
- QL06p007479
- IBR3 (acyl-CoA dehydrogenase-like protein)

MapMan bin: Lipid metabolism > lipid degradation > fatty acid degradation > alternative beta-oxidation > monofunctionial hydroxyacyl-CoA dehydrogenase
Identifier: 5.7.3.3.2
Parent bin: Lipid metabolism > lipid degradation > fatty acid degradation > alternative beta-oxidation
